Glycerophospholipid metabolism in Noviherbaspirillum massiliense JC206 (part 2 of 2)
Subsystem of AGORA2 Noviherbaspirillum massiliense JC206, a genome-scale metabolic model of Noviherbaspirillum massiliense JC206, version 2.01. It holds 181 reactions and 24 genes.
Reactions are grouped by the subsystem they have in other AGORA2 strains.

89. anteisoheptadecanoyl-phosphatidate cytidylyltransferase, EC 2.7.7.41
   CTP + H+ + 1,2-dianteisoheptadecanoyl-sn-glycerol 3-phosphate (14-methyl-hexadecanoyl, anteiso-C17) => CDP-1,2-dianteisoheptadecanoylglycerol (14-methyl-hexadecanoyl, anteiso-C17) + Diphosphate  (cytoplasm)
   Genes: Noviherbaspirillum_massiliense_JC206.RAST.CDS.1722

90. anteisoheptadecanoyl-CDPdiacylglycerolsn-glycerol-3-phosphate 3-phosphatidyltransferase, EC 2.7.8.5
   CDP-1,2-dianteisoheptadecanoylglycerol (14-methyl-hexadecanoyl, anteiso-C17) + Glycerol 3-phosphate => CMP + H+ + Phosphatidylglycerophosphate (14-methyl-hexadecanoyl, anteiso-C17)  (cytoplasm)
   Genes: Noviherbaspirillum_massiliense_JC206.RAST.CDS.1526

91. anteisoheptadecanoyl-Phosphatidylglycerophosphate phosphohydrolase, EC 3.1.3.27
   H2O + Phosphatidylglycerophosphate (14-methyl-hexadecanoyl, anteiso-C17) => Phosphatidylglycerol (14-methyl-hexadecanoyl, anteiso-C17) + phosphate  (cytoplasm)
   Genes: Noviherbaspirillum_massiliense_JC206.RAST.CDS.2375

92. anteisoheptadecanoyl-CDPdiacylglycerol-serine O-phosphatidyltransferase, EC 2.7.8.8
   CDP-1,2-dianteisoheptadecanoylglycerol (14-methyl-hexadecanoyl, anteiso-C17) + L-serine => CMP + H+ + Phosphatidylserine (14-methyl-hexadecanoyl, anteiso-C17)  (cytoplasm)
   Genes: Noviherbaspirillum_massiliense_JC206.RAST.CDS.2024

93. anteisoheptadecanoyl-phosphatidylserine decarboxylase, EC 4.1.1.65
   H+ + Phosphatidylserine (14-methyl-hexadecanoyl, anteiso-C17) => CO2 + Phosphatidylethanolamine (14-methyl-hexadecanoyl, anteiso-C17)  (cytoplasm)
   Genes: Noviherbaspirillum_massiliense_JC206.RAST.CDS.2025 or Noviherbaspirillum_massiliense_JC206.RAST.CDS.799

94. isotetradecanoyl-glycerol-3-phosphate O-acyltransferase, EC 2.3.1.15
   Glycerol 3-phosphate + H+ + fa1coa,Iso-C14:0 CoA Isotetradecanoyl-CoA => 1-isotetradecanoyl-sn-glycerol 3-phosphate (12-methyl-tridecanoyl, iso-C14) + CoA  (cytoplasm)
   Genes: Noviherbaspirillum_massiliense_JC206.RAST.CDS.1504 and Noviherbaspirillum_massiliense_JC206.RAST.CDS.571

95. isotetradecanoyl-1-acylglycerol-3-phosphate O-acyltransferase, EC 2.3.1.51
   1-isotetradecanoyl-sn-glycerol 3-phosphate (12-methyl-tridecanoyl, iso-C14) + fa1coa,Iso-C14:0 CoA Isotetradecanoyl-CoA => CoA + H+ + 1,2-diisotetradecanoyl-sn-glycerol 3-phosphate (12-methyl-tridecanoyl, iso-C14)  (cytoplasm)
   Genes: Noviherbaspirillum_massiliense_JC206.RAST.CDS.27 or Noviherbaspirillum_massiliense_JC206.RAST.CDS.2595

96. isotetradecanoyl-phosphatidate cytidylyltransferase, EC 2.7.7.41
   CTP + H+ + 1,2-diisotetradecanoyl-sn-glycerol 3-phosphate (12-methyl-tridecanoyl, iso-C14) => CDP-1,2-diisotetradecanoylglycerol (12-methyl-tridecanoyl, iso-C14) + Diphosphate  (cytoplasm)
   Genes: Noviherbaspirillum_massiliense_JC206.RAST.CDS.1722

97. isotetradecanoyl-CDPdiacylglycerolsn-glycerol-3-phosphate 3-phosphatidyltransferase, EC 2.7.8.5
   CDP-1,2-diisotetradecanoylglycerol (12-methyl-tridecanoyl, iso-C14) + Glycerol 3-phosphate => CMP + H+ + Phosphatidylglycerophosphate (12-methyltridecanoyl, iso-C14)  (cytoplasm)
   Genes: Noviherbaspirillum_massiliense_JC206.RAST.CDS.1526

98. isotetradecanoyl-Phosphatidylglycerophosphate phosphohydrolase, EC 3.1.3.27
   H2O + Phosphatidylglycerophosphate (12-methyltridecanoyl, iso-C14) => Phosphatidylglycerol (12-methyltridecanoyl, iso-C14) + phosphate  (cytoplasm)
   Genes: Noviherbaspirillum_massiliense_JC206.RAST.CDS.2375

99. isotetradecanoyl-CDPdiacylglycerol-serine O-phosphatidyltransferase, EC 2.7.8.8
   CDP-1,2-diisotetradecanoylglycerol (12-methyl-tridecanoyl, iso-C14) + L-serine => CMP + H+ + Phosphatidylserine (12-methyl-tridecanoyl, iso-C14)  (cytoplasm)
   Genes: Noviherbaspirillum_massiliense_JC206.RAST.CDS.2024

100. isotetradecanoyl-phosphatidylserine decarboxylase, EC 4.1.1.65
   H+ + Phosphatidylserine (12-methyl-tridecanoyl, iso-C14) => CO2 + Phosphatidylethanolamine (12-methyl-tridecanoyl, iso-C14)  (cytoplasm)
   Genes: Noviherbaspirillum_massiliense_JC206.RAST.CDS.2025 or Noviherbaspirillum_massiliense_JC206.RAST.CDS.799

101. isopentadecanoyl-glycerol-3-phosphate O-acyltransferase, EC 2.3.1.15
   Glycerol 3-phosphate + H+ + fa3coa,Iso-C15:0 CoA Isopentadecanoyl-CoA => 1-isopentadecanoyl-sn-glycerol 3-phosphate (13-methyl-tetradecanoyl, iso-C15) + CoA  (cytoplasm)
   Genes: Noviherbaspirillum_massiliense_JC206.RAST.CDS.571 and Noviherbaspirillum_massiliense_JC206.RAST.CDS.1504

102. isopentadecanoyl-1-acylglycerol-3-phosphate O-acyltransferase, EC 2.3.1.51
   1-isopentadecanoyl-sn-glycerol 3-phosphate (13-methyl-tetradecanoyl, iso-C15) + fa3coa,Iso-C15:0 CoA Isopentadecanoyl-CoA => CoA + H+ + 1,2-diisopentadecanoyl-sn-glycerol 3-phosphate (13-methyl-tetradecanoyl, iso-C15)  (cytoplasm)
   Genes: Noviherbaspirillum_massiliense_JC206.RAST.CDS.27 or Noviherbaspirillum_massiliense_JC206.RAST.CDS.2595

103. isopentadecanoyl-phosphatidate cytidylyltransferase, EC 2.7.7.41
   CTP + H+ + 1,2-diisopentadecanoyl-sn-glycerol 3-phosphate (13-methyl-tetradecanoyl, iso-C15) => CDP-1,2-diisopentadecanoylglycerol (13-methyl-tetradecanoyl, iso-C15) + Diphosphate  (cytoplasm)
   Genes: Noviherbaspirillum_massiliense_JC206.RAST.CDS.1722

104. isopentadecanoyl-CDPdiacylglycerolsn-glycerol-3-phosphate 3-phosphatidyltransferase, EC 2.7.8.5
   CDP-1,2-diisopentadecanoylglycerol (13-methyl-tetradecanoyl, iso-C15) + Glycerol 3-phosphate => CMP + H+ + Phosphatidylglycerophosphate (13-methyltetradecanoyl, iso-C15)  (cytoplasm)
   Genes: Noviherbaspirillum_massiliense_JC206.RAST.CDS.1526

105. isopentadecanoyl-Phosphatidylglycerophosphate phosphohydrolase, EC 3.1.3.27
   H2O + Phosphatidylglycerophosphate (13-methyltetradecanoyl, iso-C15) => Phosphatidylglycerol (13-methyltetradecanoyl, iso-C15) + phosphate  (cytoplasm)
   Genes: Noviherbaspirillum_massiliense_JC206.RAST.CDS.2375

106. isopentadecanoyl-CDPdiacylglycerol-serine O-phosphatidyltransferase, EC 2.7.8.8
   CDP-1,2-diisopentadecanoylglycerol (13-methyl-tetradecanoyl, iso-C15) + L-serine => CMP + H+ + Phosphatidylserine (13-methyl-tetradecanoyl, iso-C15)  (cytoplasm)
   Genes: Noviherbaspirillum_massiliense_JC206.RAST.CDS.2024

107. isopentadecanoyl-phosphatidylserine decarboxylase, EC 4.1.1.65
   H+ + Phosphatidylserine (13-methyl-tetradecanoyl, iso-C15) => CO2 + Phosphatidylethanolamine (13-methyl-tetradecanoyl, iso-C15)  (cytoplasm)
   Genes: Noviherbaspirillum_massiliense_JC206.RAST.CDS.2025 or Noviherbaspirillum_massiliense_JC206.RAST.CDS.799

108. isohexadecanoyl-glycerol-3-phosphate O-acyltransferase, EC 2.3.1.15
   Glycerol 3-phosphate + H+ + fa6coa,Iso-C16:0 CoA Isohexadecanoyl-CoA => 1-isohexadecanoyl-sn-glycerol 3-phosphate (14-methyl-pentadecanoyl, iso-C16) + CoA  (cytoplasm)
   Genes: Noviherbaspirillum_massiliense_JC206.RAST.CDS.1504 and Noviherbaspirillum_massiliense_JC206.RAST.CDS.571

109. isohexadecanoyl-1-acylglycerol-3-phosphate O-acyltransferase, EC 2.3.1.51
   1-isohexadecanoyl-sn-glycerol 3-phosphate (14-methyl-pentadecanoyl, iso-C16) + fa6coa,Iso-C16:0 CoA Isohexadecanoyl-CoA => CoA + H+ + 1,2-diisohexadecanoyl-sn-glycerol 3-phosphate (14-methyl-pentadecanoyl, iso-C16)  (cytoplasm)
   Genes: Noviherbaspirillum_massiliense_JC206.RAST.CDS.27 or Noviherbaspirillum_massiliense_JC206.RAST.CDS.2595

110. isohexadecanoyl-phosphatidate cytidylyltransferase, EC 2.7.7.41
   CTP + H+ + 1,2-diisohexadecanoyl-sn-glycerol 3-phosphate (14-methyl-pentadecanoyl, iso-C16) => CDP-1,2-diisohexadecanoylglycerol (14-methyl-pentadecanoyl, iso-C16) + Diphosphate  (cytoplasm)
   Genes: Noviherbaspirillum_massiliense_JC206.RAST.CDS.1722

111. isohexadecanoyl-CDPdiacylglycerolsn-glycerol-3-phosphate 3-phosphatidyltransferase, EC 2.7.8.5
   CDP-1,2-diisohexadecanoylglycerol (14-methyl-pentadecanoyl, iso-C16) + Glycerol 3-phosphate => CMP + H+ + Phosphatidylglycerophosphate (14-methylpentadecanoyl, iso-C16)  (cytoplasm)
   Genes: Noviherbaspirillum_massiliense_JC206.RAST.CDS.1526

112. isohexadecanoyl-Phosphatidylglycerophosphate phosphohydrolase, EC 3.1.3.27
   H2O + Phosphatidylglycerophosphate (14-methylpentadecanoyl, iso-C16) => Phosphatidylglycerol (14-methylpentadecanoyl, iso-C16) + phosphate  (cytoplasm)
   Genes: Noviherbaspirillum_massiliense_JC206.RAST.CDS.2375

113. isohexadecanoyl-CDPdiacylglycerol-serine O-phosphatidyltransferase, EC 2.7.8.8
   CDP-1,2-diisohexadecanoylglycerol (14-methyl-pentadecanoyl, iso-C16) + L-serine => CMP + H+ + Phosphatidylserine (14-methyl-pentadecanoyl, iso-C16)  (cytoplasm)
   Genes: Noviherbaspirillum_massiliense_JC206.RAST.CDS.2024

114. isohexadecanoyl-phosphatidylserine decarboxylase, EC 4.1.1.65
   H+ + Phosphatidylserine (14-methyl-pentadecanoyl, iso-C16) => CO2 + Phosphatidylethanolamine (14-methyl-pentadecanoyl, iso-C16)  (cytoplasm)
   Genes: Noviherbaspirillum_massiliense_JC206.RAST.CDS.2025 or Noviherbaspirillum_massiliense_JC206.RAST.CDS.799

115. isoheptadecanoyl-glycerol-3-phosphate O-acyltransferase, EC 2.3.1.15
   Glycerol 3-phosphate + fa11coa, Iso-C17:0 CoA Isoheptadecanoyl-CoA => 1-isoheptadecanoyl-sn-glycerol 3-phosphate (15-methyl-hexadecanoyl, iso-C17) + CoA  (cytoplasm)
   Genes: Noviherbaspirillum_massiliense_JC206.RAST.CDS.571 and Noviherbaspirillum_massiliense_JC206.RAST.CDS.1504

116. isoheptadecanoyl-1-acylglycerol-3-phosphate O-acyltransferase, EC 2.3.1.51
   1-isoheptadecanoyl-sn-glycerol 3-phosphate (15-methyl-hexadecanoyl, iso-C17) + fa11coa, Iso-C17:0 CoA Isoheptadecanoyl-CoA => CoA + 1,2-diisoheptadecanoyl-sn-glycerol 3-phosphate (15-methyl-hexadecanoyl, iso-C17)  (cytoplasm)
   Genes: Noviherbaspirillum_massiliense_JC206.RAST.CDS.27 or Noviherbaspirillum_massiliense_JC206.RAST.CDS.2595

117. isoheptadecanoyl-phosphatidate cytidylyltransferase, EC 2.7.7.41
   CTP + H+ + 1,2-diisoheptadecanoyl-sn-glycerol 3-phosphate (15-methyl-hexadecanoyl, iso-C17) => CDP-1,2-diisoheptadecanoylglycerol (15-methyl-hexadecanoyl, iso-C17) + Diphosphate  (cytoplasm)
   Genes: Noviherbaspirillum_massiliense_JC206.RAST.CDS.1722

118. isoheptadecanoyl-CDPdiacylglycerolsn-glycerol-3-phosphate 3-phosphatidyltransferase, EC 2.7.8.5
   CDP-1,2-diisoheptadecanoylglycerol (15-methyl-hexadecanoyl, iso-C17) + Glycerol 3-phosphate => CMP + H+ + Phosphatidylglycerophosphate (15-methyl-hexadecanoyl, iso-C17)  (cytoplasm)
   Genes: Noviherbaspirillum_massiliense_JC206.RAST.CDS.1526

119. isoheptadecanoyl-Phosphatidylglycerophosphate phosphohydrolase, EC 3.1.3.27
   H2O + Phosphatidylglycerophosphate (15-methyl-hexadecanoyl, iso-C17) => Phosphatidylglycerol (15-methyl-hexadecanoyl, iso-C17) + phosphate  (cytoplasm)
   Genes: Noviherbaspirillum_massiliense_JC206.RAST.CDS.2375

120. isoheptadecanoyl-CDPdiacylglycerol-serine O-phosphatidyltransferase, EC 2.7.8.8
   CDP-1,2-diisoheptadecanoylglycerol (15-methyl-hexadecanoyl, iso-C17) + L-serine => CMP + H+ + Phosphatidylserine (15-methyl-hexadecanoyl, iso-C17)  (cytoplasm)
   Genes: Noviherbaspirillum_massiliense_JC206.RAST.CDS.2024

121. isoheptadecanoyl-phosphatidylserine decarboxylase, EC 4.1.1.65
   H+ + Phosphatidylserine (15-methyl-hexadecanoyl, iso-C17) => CO2 + Phosphatidylethanolamine (15-methyl-hexadecanoyl, iso-C17)  (cytoplasm)
   Genes: Noviherbaspirillum_massiliense_JC206.RAST.CDS.799 or Noviherbaspirillum_massiliense_JC206.RAST.CDS.2025

122. Glycerol-3-Phosphate Dehydrogenase (NAD), EC 1.1.1.94
   Glycerol 3-phosphate + NAD+ <=> Dihydroxyacetone phosphate + H+ + NADH  (cytoplasm)
   Genes: Noviherbaspirillum_massiliense_JC206.RAST.CDS.2808

123. Alkaline Phosphatase, EC 3.1.3.1
   Dihydroxyacetone phosphate + H2O => glycerone + phosphate  (cytoplasm)
   Genes: Noviherbaspirillum_massiliense_JC206.RAST.CDS.2437

124. glycerol-3-phosphate dehydrogenase (NADP), EC 1.1.1.94
   Glycerol 3-phosphate + NADP+ => Dihydroxyacetone phosphate + H+ + NADPH  (cytoplasm)
   Genes: Noviherbaspirillum_massiliense_JC206.RAST.CDS.2808

125. glycerol-3-phosphate dehydrogenase (ubiquinone-8), EC 1.1.99.5
   Glycerol 3-phosphate + Ubiquinone-8 => Dihydroxyacetone phosphate + Ubiquinol-8  (cytoplasm)
   Genes: Noviherbaspirillum_massiliense_JC206.RAST.CDS.500 or Noviherbaspirillum_massiliense_JC206.RAST.CDS.2928

126. glycerol-3-phosphate dehydrogenase (menaquinone-8), EC 1.1.99.5
   Glycerol 3-phosphate + Menaquinone 8 => Dihydroxyacetone phosphate + Menaquinol 8  (cytoplasm)
   Genes: Noviherbaspirillum_massiliense_JC206.RAST.CDS.500 or Noviherbaspirillum_massiliense_JC206.RAST.CDS.2928

127. glycerol-3-phosphate dehydrogenase (demethylmenaquinone-8), EC 1.1.99.5
   2-Demethylmenaquinone 8 + Glycerol 3-phosphate => 2-Demethylmenaquinol 8 + Dihydroxyacetone phosphate  (cytoplasm)
   Genes: Noviherbaspirillum_massiliense_JC206.RAST.CDS.2928 or Noviherbaspirillum_massiliense_JC206.RAST.CDS.500

128. glycerol 3 phosphate dehydrogenase FAD irreversible
   FAD + Glycerol 3-phosphate => Dihydroxyacetone phosphate + FADH2  (cytoplasm)
   Genes: Noviherbaspirillum_massiliense_JC206.RAST.CDS.500 or Noviherbaspirillum_massiliense_JC206.RAST.CDS.2928

129. Phosphatidylserine syntase (n-C14:0), EC 2.7.8.8
   CDP-1,2-ditetradecanoylglycerol + L-serine => CMP + H+ + phosphatidylserine (ditetradecanoyl, n-C14:0)  (cytoplasm)
   Genes: Noviherbaspirillum_massiliense_JC206.RAST.CDS.2024

130. Phosphatidylserine decarboxylase (n-C14:0), EC 4.1.1.65
   H+ + phosphatidylserine (ditetradecanoyl, n-C14:0) => CO2 + phosphatidylethanolamine (ditetradecanoyl, n-C14:0)  (cytoplasm)
   Genes: Noviherbaspirillum_massiliense_JC206.RAST.CDS.799 or Noviherbaspirillum_massiliense_JC206.RAST.CDS.2025

131. diacylglycerol kinase (n-C12:0), EC 2.7.1.107
   1,2-Diacyl-sn-glycerol (didodecanoyl, n-C12:0) + ATP => ADP + H+ + 1,2-didodecanoyl-sn-glycerol 3-phosphate  (cytoplasm)
   Genes: Noviherbaspirillum_massiliense_JC206.RAST.CDS.2264

132. diacylglycerol kinase (n-C14:0), EC 2.7.1.107
   1,2-Diacyl-sn-glycerol (ditetradecanoyl, n-C14:0) + ATP => ADP + H+ + 1,2-ditetradecanoyl-sn-glycerol 3-phosphate  (cytoplasm)
   Genes: Noviherbaspirillum_massiliense_JC206.RAST.CDS.2264

133. diacylglycerol kinase (n-C14:1), EC 2.7.1.107
   1,2-Diacyl-sn-glycerol (ditetradec-7-enoyl, n-C14:1) + ATP => ADP + H+ + 1,2-ditetradec-7-enoyl-sn-glycerol 3-phosphate  (cytoplasm)
   Genes: Noviherbaspirillum_massiliense_JC206.RAST.CDS.2264

134. diacylglycerol kinase (n-C16:0), EC 2.7.1.107
   1,2-Diacyl-sn-glycerol (dihexadecanoyl, n-C16:0) + ATP => ADP + H+ + 1,2-dihexadecanoyl-sn-glycerol 3-phosphate  (cytoplasm)
   Genes: Noviherbaspirillum_massiliense_JC206.RAST.CDS.2264

135. diacylglycerol kinase (n-C16:1), EC 2.7.1.107
   1,2-Diacyl-sn-glycerol (dihexadec-9-enoyl, n-C16:1) + ATP => ADP + H+ + 1,2-dihexadec-9-enoyl-sn-glycerol 3-phosphate  (cytoplasm)
   Genes: Noviherbaspirillum_massiliense_JC206.RAST.CDS.2264

136. diacylglycerol kinase (n-C18:0), EC 2.7.1.107
   1,2-Diacyl-sn-glycerol (dioctadecanoyl, n-C18:0) + ATP => ADP + H+ + 1,2-dioctadecanoyl-sn-glycerol 3-phosphate  (cytoplasm)
   Genes: Noviherbaspirillum_massiliense_JC206.RAST.CDS.2264

137. diacylglycerol kinase (n-C18:1), EC 2.7.1.107
   1,2-Diacyl-sn-glycerol (dioctadec-11-enoyl, n-C18:1) + ATP => ADP + H+ + 1,2-dioctadec-11-enoyl-sn-glycerol 3-phosphate  (cytoplasm)
   Genes: Noviherbaspirillum_massiliense_JC206.RAST.CDS.2264

138. Glycerophosphodiester Phosphodiesterase (Glycerophosphocholine), EC 3.1.4.2, 3.1.4.46
   sn-Glycero-3-phosphocholine + H2O => Choline + Glycerol 3-phosphate + H+  (cytoplasm)
   Genes: Noviherbaspirillum_massiliense_JC206.RAST.CDS.862

139. anteisoheptadecanoyl-Diacylglycerol kinase, EC 2.7.1.107
   1,2-Dianteisoheptadecanoyl-sn-glycerol + ATP => ADP + H+ + 1,2-dianteisoheptadecanoyl-sn-glycerol 3-phosphate (14-methyl-hexadecanoyl, anteiso-C17)  (cytoplasm)
   Genes: Noviherbaspirillum_massiliense_JC206.RAST.CDS.2264

140. anteisopentadecanoyl-Diacylglycerol kinase, EC 2.7.1.107
   1,2-Dianteisopentadecanoyl-sn-glycerol + ATP => ADP + H+ + 1,2-dianteisopentadecanoyl-sn-glycerol 3-phosphate (12-methyl-tetradecanoyl, anteiso-C15)  (cytoplasm)
   Genes: Noviherbaspirillum_massiliense_JC206.RAST.CDS.2264

141. isoheptadecanoyl-Diacylglycerol kinase, EC 2.7.1.107
   1,2-Diisoheptadecanoyl-sn-glycerol + ATP => ADP + H+ + 1,2-diisoheptadecanoyl-sn-glycerol 3-phosphate (15-methyl-hexadecanoyl, iso-C17)  (cytoplasm)
   Genes: Noviherbaspirillum_massiliense_JC206.RAST.CDS.2264

142. isohexadecanoyl-Diacylglycerol kinase, EC 2.7.1.107
   1,2-Diisohexadecanoyl-sn-glycerol + ATP => ADP + H+ + 1,2-diisohexadecanoyl-sn-glycerol 3-phosphate (14-methyl-pentadecanoyl, iso-C16)  (cytoplasm)
   Genes: Noviherbaspirillum_massiliense_JC206.RAST.CDS.2264

143. isopentadecanoyl-Diacylglycerol kinase, EC 2.7.1.107
   1,2-Diisopentadecanoyl-sn-glycerol + ATP => ADP + H+ + 1,2-diisopentadecanoyl-sn-glycerol 3-phosphate (13-methyl-tetradecanoyl, iso-C15)  (cytoplasm)
   Genes: Noviherbaspirillum_massiliense_JC206.RAST.CDS.2264

144. isotetradecanoyl-Diacylglycerol kinase, EC 2.7.1.107
   1,2-Diisotetradecanoyl-sn-glycerol + ATP => ADP + H+ + 1,2-diisotetradecanoyl-sn-glycerol 3-phosphate (12-methyl-tridecanoyl, iso-C14)  (cytoplasm)
   Genes: Noviherbaspirillum_massiliense_JC206.RAST.CDS.2264

145. Lysophospholipase L1 (2-acylglycerophosphoethanolamine, n-C12:0), EC 3.1.1.5
   1-Acyl-sn-glycero-3-phosphoethanolamine (n-C12:0) + H2O => laurate + sn-Glycero-3-phosphoethanolamine + H+  (cytoplasm)
   Genes: Noviherbaspirillum_massiliense_JC206.RAST.CDS.2885

146. Glycerophosphodiester phosphodiesterase (Glycerophosphoethanolamine), EC 3.1.4.46
   sn-Glycero-3-phosphoethanolamine + H2O => Ethanolamine + Glycerol 3-phosphate + H+  (cytoplasm)
   Genes: Noviherbaspirillum_massiliense_JC206.RAST.CDS.862

147. Lysophospholipase L1 (2-acylglycerophosphoethanolamine, n-C14:0), EC 3.1.1.5
   1-Acyl-sn-glycero-3-phosphoethanolamine (n-C14:0) + H2O => sn-Glycero-3-phosphoethanolamine + H+ + tetradecanoate (n-C14:0)  (cytoplasm)
   Genes: Noviherbaspirillum_massiliense_JC206.RAST.CDS.2885

148. Lysophospholipase L1 (2-acylglycerophosphoethanolamine, n-C14:1), EC 3.1.1.5
   1-Acyl-sn-glycero-3-phosphoethanolamine (n-C14:1) + H2O => sn-Glycero-3-phosphoethanolamine + H+ + tetradecenoate (n-C14:1)  (cytoplasm)
   Genes: Noviherbaspirillum_massiliense_JC206.RAST.CDS.2885

149. Lysophospholipase L1 (2-acylglycerophosphoethanolamine, n-C16:0), EC 3.1.1.5
   1-Acyl-sn-glycero-3-phosphoethanolamine (n-C16:0) + H2O => sn-Glycero-3-phosphoethanolamine + H+ + Hexadecanoate (n-C16:0)  (cytoplasm)
   Genes: Noviherbaspirillum_massiliense_JC206.RAST.CDS.2885

150. Lysophospholipase L1 (2-acylglycerophosphoethanolamine, n-C16:1), EC 3.1.1.5
   1-Acyl-sn-glycero-3-phosphoethanolamine (n-C16:1) + H2O => sn-Glycero-3-phosphoethanolamine + H+ + Hexadecenoate (n-C16:1)  (cytoplasm)
   Genes: Noviherbaspirillum_massiliense_JC206.RAST.CDS.2885

151. Lysophospholipase L1 (2-acylglycerophosphoethanolamine, n-C18:0), EC 3.1.1.5
   1-Acyl-sn-glycero-3-phosphoethanolamine (n-C18:0) + H2O => sn-Glycero-3-phosphoethanolamine + H+ + octadecanoate (n-C18:0)  (cytoplasm)
   Genes: Noviherbaspirillum_massiliense_JC206.RAST.CDS.2885

152. Lysophospholipase L1 (2-acylglycerophosphoethanolamine, n-C18:1), EC 3.1.1.5
   1-Acyl-sn-glycero-3-phosphoethanolamine (n-C18:1) + H2O => sn-Glycero-3-phosphoethanolamine + H+ + octadecenoate (n-C18:1)  (cytoplasm)
   Genes: Noviherbaspirillum_massiliense_JC206.RAST.CDS.2885

153. Lysophospholipase L1 (2-acylglycerophosphoglycerol, n-C12:0), EC 3.1.1.5
   1-Acyl-sn-glycero-3-phosphoglycerol (n-C12:0) + H2O => laurate + Glycerophosphoglycerol + H+  (cytoplasm)
   Genes: Noviherbaspirillum_massiliense_JC206.RAST.CDS.2885

154. Glycerophosphodiester phosphodiesterase (Glycerophosphoglycerol), EC 3.1.4.46
   Glycerophosphoglycerol + H2O => Glycerol 3-phosphate + Glycerol + H+  (cytoplasm)
   Genes: Noviherbaspirillum_massiliense_JC206.RAST.CDS.862

155. Lysophospholipase L1 (2-acylglycerophosphoglycerol, n-C14:0), EC 3.1.1.5
   1-Acyl-sn-glycero-3-phosphoglycerol (n-C14:0) + H2O => Glycerophosphoglycerol + H+ + tetradecanoate (n-C14:0)  (cytoplasm)
   Genes: Noviherbaspirillum_massiliense_JC206.RAST.CDS.2885

156. Lysophospholipase L1 (2-acylglycerophosphoglycerol, n-C14:1), EC 3.1.1.5
   1-Acyl-sn-glycero-3-phosphoglycerol (n-C14:1) + H2O => Glycerophosphoglycerol + H+ + tetradecenoate (n-C14:1)  (cytoplasm)
   Genes: Noviherbaspirillum_massiliense_JC206.RAST.CDS.2885

157. Lysophospholipase L1 (2-acylglycerophosphoglycerol, n-C16:0), EC 3.1.1.5
   1-Acyl-sn-glycero-3-phosphoglycerol (n-C16:0) + H2O => Glycerophosphoglycerol + H+ + Hexadecanoate (n-C16:0)  (cytoplasm)
   Genes: Noviherbaspirillum_massiliense_JC206.RAST.CDS.2885

158. Lysophospholipase L1 (2-acylglycerophosphoglycerol, n-C16:1), EC 3.1.1.5
   1-Acyl-sn-glycero-3-phosphoglycerol (n-C16:1) + H2O => Glycerophosphoglycerol + H+ + Hexadecenoate (n-C16:1)  (cytoplasm)
   Genes: Noviherbaspirillum_massiliense_JC206.RAST.CDS.2885

159. Lysophospholipase L1 (2-acylglycerophosphoglycerol, n-C18:0), EC 3.1.1.5
   1-Acyl-sn-glycero-3-phosphoglycerol (n-C18:0) + H2O => Glycerophosphoglycerol + H+ + octadecanoate (n-C18:0)  (cytoplasm)
   Genes: Noviherbaspirillum_massiliense_JC206.RAST.CDS.2885

160. Lysophospholipase L1 (2-acylglycerophosphoglycerol, n-C18:1), EC 3.1.1.5
   1-Acyl-sn-glycero-3-phosphoglycerol (n-C18:1) + H2O => Glycerophosphoglycerol + H+ + octadecenoate (n-C18:1)  (cytoplasm)
   Genes: Noviherbaspirillum_massiliense_JC206.RAST.CDS.2885

161. Lysophospholipase L2 (2-acylglycerophosphotidate, n-C12:0), EC 3.1.1.5
   2-dodecanoyl-sn-glycerol 3-phosphate + H2O => laurate + Glycerol 3-phosphate + 2 H+  (cytoplasm)
   Genes: Noviherbaspirillum_massiliense_JC206.RAST.CDS.2885

162. Lysophospholipase L2 (2-acylglycerophosphotidate, n-C14:0), EC 3.1.1.5
   2-tetradecanoyl-sn-glycerol 3-phosphate + H2O => Glycerol 3-phosphate + 2 H+ + tetradecanoate (n-C14:0)  (cytoplasm)
   Genes: Noviherbaspirillum_massiliense_JC206.RAST.CDS.2885

163. Lysophospholipase L2 (2-acylglycerophosphotidate, n-C14:1), EC 3.1.1.5
   2-tetradec-7-enoyl-sn-glycerol 3-phosphate + H2O => Glycerol 3-phosphate + 2 H+ + tetradecenoate (n-C14:1)  (cytoplasm)
   Genes: Noviherbaspirillum_massiliense_JC206.RAST.CDS.2885

164. Lysophospholipase L2 (2-acylglycerophosphotidate, n-C16:0), EC 3.1.1.5
   2-hexadecanoyl-sn-glycerol 3-phosphate + H2O => Glycerol 3-phosphate + 2 H+ + Hexadecanoate (n-C16:0)  (cytoplasm)
   Genes: Noviherbaspirillum_massiliense_JC206.RAST.CDS.2885

165. Lysophospholipase L2 (2-acylglycerophosphotidate, n-C16:1), EC 3.1.1.5
   2-hexadec-9-enoyl-sn-glycerol 3-phosphate + H2O => Glycerol 3-phosphate + 2 H+ + Hexadecenoate (n-C16:1)  (cytoplasm)
   Genes: Noviherbaspirillum_massiliense_JC206.RAST.CDS.2885

166. Lysophospholipase L2 (2-acylglycerophosphotidate, n-C18:0), EC 3.1.1.5
   2-octadecanoyl-sn-glycerol 3-phosphate + H2O => Glycerol 3-phosphate + 2 H+ + octadecanoate (n-C18:0)  (cytoplasm)
   Genes: Noviherbaspirillum_massiliense_JC206.RAST.CDS.2885

167. Lysophospholipase L2 (2-acylglycerophosphotidate, n-C18:1), EC 3.1.1.5
   2-octadec-11-enoyl-sn-glycerol 3-phosphate + H2O => Glycerol 3-phosphate + 2 H+ + octadecenoate (n-C18:1)  (cytoplasm)
   Genes: Noviherbaspirillum_massiliense_JC206.RAST.CDS.2885

168. Lysophospholipase L2 (2-acylglycerophosphoethanolamine, n-C12:0), EC 3.1.1.5
   2-Acyl-sn-glycero-3-phosphoethanolamine (n-C12:0) + H2O => laurate + sn-Glycero-3-phosphoethanolamine + H+  (cytoplasm)
   Genes: Noviherbaspirillum_massiliense_JC206.RAST.CDS.2885

169. Lysophospholipase L2 (2-acylglycerophosphoethanolamine, n-C14:0), EC 3.1.1.5
   2-Acyl-sn-glycero-3-phosphoethanolamine (n-C14:0) + H2O => sn-Glycero-3-phosphoethanolamine + H+ + tetradecanoate (n-C14:0)  (cytoplasm)
   Genes: Noviherbaspirillum_massiliense_JC206.RAST.CDS.2885

170. Lysophospholipase L2 (2-acylglycerophosphoethanolamine, n-C14:1), EC 3.1.1.5
   2-Acyl-sn-glycero-3-phosphoethanolamine (n-C14:1) + H2O => sn-Glycero-3-phosphoethanolamine + H+ + tetradecenoate (n-C14:1)  (cytoplasm)
   Genes: Noviherbaspirillum_massiliense_JC206.RAST.CDS.2885

171. Lysophospholipase L2 (2-acylglycerophosphoethanolamine, n-C16:0), EC 3.1.1.5
   2-Acyl-sn-glycero-3-phosphoethanolamine (n-C16:0) + H2O => sn-Glycero-3-phosphoethanolamine + H+ + Hexadecanoate (n-C16:0)  (cytoplasm)
   Genes: Noviherbaspirillum_massiliense_JC206.RAST.CDS.2885

172. Lysophospholipase L2 (2-acylglycerophosphoethanolamine, n-C16:1), EC 3.1.1.5
   2-Acyl-sn-glycero-3-phosphoethanolamine (n-C16:1) + H2O => sn-Glycero-3-phosphoethanolamine + H+ + Hexadecenoate (n-C16:1)  (cytoplasm)
   Genes: Noviherbaspirillum_massiliense_JC206.RAST.CDS.2885

173. Lysophospholipase L2 (2-acylglycerophosphoethanolamine, n-C18:0), EC 3.1.1.5
   2-Acyl-sn-glycero-3-phosphoethanolamine (n-C18:0) + H2O => sn-Glycero-3-phosphoethanolamine + H+ + octadecanoate (n-C18:0)  (cytoplasm)
   Genes: Noviherbaspirillum_massiliense_JC206.RAST.CDS.2885

174. Lysophospholipase L2 (2-acylglycerophosphoethanolamine, n-C18:1), EC 3.1.1.5
   2-Acyl-sn-glycero-3-phosphoethanolamine (n-C18:1) + H2O => sn-Glycero-3-phosphoethanolamine + H+ + octadecenoate (n-C18:1)  (cytoplasm)
   Genes: Noviherbaspirillum_massiliense_JC206.RAST.CDS.2885

175. Lysophospholipase L2 (2-acylglycerophosphoglycerol, n-C12:0), EC 3.1.1.5
   2-Acyl-sn-glycero-3-phosphoglycerol (n-C12:0) + H2O => laurate + Glycerophosphoglycerol + H+  (cytoplasm)
   Genes: Noviherbaspirillum_massiliense_JC206.RAST.CDS.2885

176. Lysophospholipase L2 (2-acylglycerophosphoglycerol, n-C14:0), EC 3.1.1.5
   2-Acyl-sn-glycero-3-phosphoglycerol (n-C14:0) + H2O => Glycerophosphoglycerol + H+ + tetradecanoate (n-C14:0)  (cytoplasm)
   Genes: Noviherbaspirillum_massiliense_JC206.RAST.CDS.2885

177. Lysophospholipase L2 (2-acylglycerophosphoglycerol, n-C14:1), EC 3.1.1.5
   2-Acyl-sn-glycero-3-phosphoglycerol (n-C14:1) + H2O => Glycerophosphoglycerol + H+ + tetradecenoate (n-C14:1)  (cytoplasm)
   Genes: Noviherbaspirillum_massiliense_JC206.RAST.CDS.2885

178. Lysophospholipase L2 (2-acylglycerophosphoglycerol, n-C16:0), EC 3.1.1.5
   2-Acyl-sn-glycero-3-phosphoglycerol (n-C16:0) + H2O => Glycerophosphoglycerol + H+ + Hexadecanoate (n-C16:0)  (cytoplasm)
   Genes: Noviherbaspirillum_massiliense_JC206.RAST.CDS.2885

179. Lysophospholipase L2 (2-acylglycerophosphoglycerol, n-C16:1), EC 3.1.1.5
   2-Acyl-sn-glycero-3-phosphoglycerol (n-C16:1) + H2O => Glycerophosphoglycerol + H+ + Hexadecenoate (n-C16:1)  (cytoplasm)
   Genes: Noviherbaspirillum_massiliense_JC206.RAST.CDS.2885

180. Lysophospholipase L2 (2-acylglycerophosphoglycerol, n-C18:0), EC 3.1.1.5
   2-Acyl-sn-glycero-3-phosphoglycerol (n-C18:0) + H2O => Glycerophosphoglycerol + H+ + octadecanoate (n-C18:0)  (cytoplasm)
   Genes: Noviherbaspirillum_massiliense_JC206.RAST.CDS.2885

181. Lysophospholipase L2 (2-acylglycerophosphoglycerol, n-C18:1), EC 3.1.1.5
   2-Acyl-sn-glycero-3-phosphoglycerol (n-C18:1) + H2O => Glycerophosphoglycerol + H+ + octadecenoate (n-C18:1)  (cytoplasm)
   Genes: Noviherbaspirillum_massiliense_JC206.RAST.CDS.2885